Protein lipoylation via endogenous pathway in Gossypium laxum

Class: Protein modification. Proteins placed by automatic annotation (unreviewed entries).

Sub-pathway: protein N(6)-(lipoyl)lysine from octanoyl-[acyl-carrier-protein]
Step 2 of 2: lipoyl synthase (EC 2.8.1.8). Genes: Golax_000485 (A0A7J9AVS8)
  [[Fe-S] cluster scaffold protein carrying a second [4Fe-4S](2+) cluster] + N(6)-octanoyl-L-lysyl-[protein] + 2 oxidized [2Fe-2S]-[ferredoxin] + 2 S-adenosyl-L-methionine + 4 H(+) = [[Fe-S] cluster scaffold protein] + N(6)-[(R)-dihydrolipoyl]-L-lysyl-[protein] + 4 Fe(3+) + 2 hydrogen sulfide + 2 5'-deoxyadenosine + 2 L-methionine + 2 reduced [2Fe-2S]-[ferredoxin] [RHEA:16585]

Not placed at a step:
Other members. Genes: Golax_008246 (A0A7J9A994), Golax_001596 (A0A7J9AXA4)
